# Lysine biosynthesis - Commensalibacter melissae ESL0284
KEGG pathway comm00300
Organism: Commensalibacter melissae ESL0284 (Prokaryotes > Bacteria > Alphaproteobacteria > Commensalibacter)
Projected from a reference pathway through KEGG orthologs, so not all of it need apply to this organism.
Class: Metabolism > Amino acid metabolism

Lysine biosynthesis, succinyl-DAP pathway, aspartate => lysine (module M00016, complete in this genome)
1) L-Aspartate => 4-Phospho-L-aspartate. ATP + L-Aspartate <=> ADP + 4-Phospho-L-aspartate (R00480, EC 2.7.2.4). Catalysed by aspartate kinase: GN303_00965.
2) 4-Phospho-L-aspartate => L-Aspartate 4-semialdehyde. L-Aspartate 4-semialdehyde + Orthophosphate + NADP+ <=> 4-Phospho-L-aspartate + NADPH + H+ (R02291, EC 1.2.1.11). Catalysed by aspartate-semialdehyde dehydrogenase: GN303_08110.
3) L-Aspartate 4-semialdehyde => (2S,4S)-4-Hydroxy-2,3,4,5-tetrahydrodipicolinate. L-Aspartate 4-semialdehyde + Pyruvate <=> (2S,4S)-4-Hydroxy-2,3,4,5-tetrahydrodipicolinate + H2O (R10147, EC 4.3.3.7). Catalysed by 4-hydroxy-tetrahydrodipicolinate synthase: GN303_04520.
4) (2S,4S)-4-Hydroxy-2,3,4,5-tetrahydrodipicolinate => 2,3,4,5-Tetrahydrodipicolinate. 2,3,4,5-Tetrahydrodipicolinate + NAD+ + H2O <=> (2S,4S)-4-Hydroxy-2,3,4,5-tetrahydrodipicolinate + NADH + H+ (R04198, EC 1.17.1.8). Catalysed by 4-hydroxy-tetrahydrodipicolinate reductase: GN303_00020. Alternatively: 2,3,4,5-Tetrahydrodipicolinate + NADP+ + H2O <=> (2S,4S)-4-Hydroxy-2,3,4,5-tetrahydrodipicolinate + NADPH + H+ (R04199, EC 1.17.1.8). Catalysed by 4-hydroxy-tetrahydrodipicolinate reductase: GN303_00020.
5) 2,3,4,5-Tetrahydrodipicolinate => N-Succinyl-2-L-amino-6-oxoheptanedioate. Succinyl-CoA + 2,3,4,5-Tetrahydrodipicolinate + H2O <=> CoA + N-Succinyl-2-L-amino-6-oxoheptanedioate (R04365, EC 2.3.1.117). Catalysed by 2,3,4,5-tetrahydropyridine-2,6-dicarboxylate N-succinyltransferase: dapD (GN303_05295).
6) N-Succinyl-2-L-amino-6-oxoheptanedioate <=> N-Succinyl-LL-2,6-diaminoheptanedioate. N-Succinyl-LL-2,6-diaminoheptanedioate + 2-Oxoglutarate <=> N-Succinyl-2-L-amino-6-oxoheptanedioate + L-Glutamate (R04475, EC 2.6.1.17). Catalysed by acetylornithine/N-succinyldiaminopimelate aminotransferase: GN303_06095.
7) N-Succinyl-LL-2,6-diaminoheptanedioate => LL-2,6-Diaminoheptanedioate. N-Succinyl-LL-2,6-diaminoheptanedioate + H2O <=> Succinate + LL-2,6-Diaminoheptanedioate (R02734, EC 3.5.1.18). Catalysed by succinyl-diaminopimelate desuccinylase: dapE (GN303_05290).
8) LL-2,6-Diaminoheptanedioate <=> meso-2,6-Diaminoheptanedioate (R02735, EC 5.1.1.7). Catalysed by diaminopimelate epimerase: GN303_07365.
9) meso-2,6-Diaminoheptanedioate => L-Lysine. meso-2,6-Diaminoheptanedioate <=> L-Lysine + CO2 (R00451, EC 4.1.1.20). Catalysed by diaminopimelate decarboxylase: lysA (GN303_05210).

Further reactions
- meso-2,6-Diaminoheptanedioate => UDP-N-acetylmuramoyl-L-alanyl-gamma-D-glutamyl-meso-2,6-diaminopimelate. ATP + UDP-N-acetylmuramoyl-L-alanyl-D-glutamate + meso-2,6-Diaminoheptanedioate <=> ADP + Orthophosphate + UDP-N-acetylmuramoyl-L-alanyl-gamma-D-glutamyl-meso-2,6-diaminopimelate (R02788, EC 6.3.2.13). Catalysed by UDP-N-acetylmuramoyl-L-alanyl-D-glutamate--2,6-diaminopimelate ligase: GN303_07135.
- UDP-N-acetylmuramoyl-L-alanyl-gamma-D-glutamyl-meso-2,6-diaminopimelate => UDP-N-acetylmuramoyl-L-alanyl-D-glutamyl-6-carboxy-L-lysyl-D-alanyl-D-alanine. ATP + UDP-N-acetylmuramoyl-L-alanyl-gamma-D-glutamyl-meso-2,6-diaminopimelate + D-Alanyl-D-alanine <=> ADP + Orthophosphate + UDP-N-acetylmuramoyl-L-alanyl-D-glutamyl-6-carboxy-L-lysyl-D-alanyl-D-alanine (R04617, EC 6.3.2.10). Catalysed by UDP-N-acetylmuramoyl-tripeptide--D-alanyl-D-alanine ligase: murF (GN303_07140).
- L-Homoserine <=> L-Aspartate 4-semialdehyde. L-Homoserine + NAD+ <=> L-Aspartate 4-semialdehyde + NADH + H+ (R01773, EC 1.1.1.3). Catalysed by homoserine dehydrogenase: GN303_01115.
- L-Homoserine <=> L-Aspartate 4-semialdehyde. L-Homoserine + NADP+ <=> L-Aspartate 4-semialdehyde + NADPH + H+ (R01775, EC 1.1.1.3). Catalysed by homoserine dehydrogenase: GN303_01115.

Modules complete in this genome
- Lysine biosynthesis, succinyl-DAP pathway, aspartate => lysine (M00016)
